Protoheme biosynthesis in Microbacterium rhizomatis

Class: Porphyrin-containing compound metabolism. Proteins placed by automatic annotation (unreviewed entries).

Member: coproporphyrinogen III oxidase (coproporphyrin-forming) (EC 1.3.3.15). Genes: hemG (F6B43_12890, A0A5J5J1D4)
  coproporphyrinogen III + 3 O2 = coproporphyrin III + 3 H2O2 [RHEA:43436]
Member: coproporphyrin ferrochelatase (EC 4.99.1.9). Genes: cpfC (F6B43_01580, A0A5J5J4K4)
  Fe-coproporphyrin III + 2 H(+) = coproporphyrin III + Fe(2+) [RHEA:49572]
